IMP biosynthesis via de novo pathway in Priestia aryabhattai

Class: Purine metabolism. Proteins placed by automatic annotation (unreviewed entries).

Sub-pathway: IMP from 5-formamido-1-(5-phospho-D-ribosyl)imidazole-4-carboxamide
Step 1 of 1: IMP cyclohydrolase (EC 3.5.4.10); phosphoribosylaminoimidazolecarboxamide formyltransferase (EC 2.1.2.3). Genes: purH (HNP21_004713, A0A7W3NEV7)
  IMP + H2O = 5-formamido-1-(5-phospho-D-ribosyl)imidazole-4-carboxamide [RHEA:18445]
  (6R)-10-formyltetrahydrofolate + 5-amino-1-(5-phospho-beta-D-ribosyl)imidazole-4-carboxamide = 5-formamido-1-(5-phospho-D-ribosyl)imidazole-4-carboxamide + (6S)-5,6,7,8-tetrahydrofolate [RHEA:22192]

Sub-pathway: N(1)-(5-phospho-D-ribosyl)glycinamide from 5-phospho-alpha-D-ribose 1-diphosphate
Step 1 of 2: amidophosphoribosyltransferase (EC 2.4.2.14). Genes: purF (HNP21_004710, A0A0J5UNQ4)
  5-phospho-beta-D-ribosylamine + L-glutamate + diphosphate = 5-phospho-alpha-D-ribose 1-diphosphate + L-glutamine + H2O [RHEA:14905]
Step 2 of 2: phosphoribosylamine--glycine ligase (EC 6.3.4.13). Genes: purD (HNP21_004714, A0A7W3NEQ2)
  5-phospho-beta-D-ribosylamine + glycine + ATP = N(1)-(5-phospho-beta-D-ribosyl)glycinamide + ADP + phosphate + H(+) [RHEA:17453]

Sub-pathway: N(2)-formyl-N(1)-(5-phospho-D-ribosyl)glycinamide from N(1)-(5-phospho-D-ribosyl)glycinamide (10-formyl THF route)
Step 1 of 1: phosphoribosylglycinamide formyltransferase 1 (EC 2.1.2.2). Genes: purN (HNP21_004712, A0A7W3RGV4)
  N(1)-(5-phospho-beta-D-ribosyl)glycinamide + (6R)-10-formyltetrahydrofolate = N(2)-formyl-N(1)-(5-phospho-beta-D-ribosyl)glycinamide + (6S)-5,6,7,8-tetrahydrofolate + H(+) [RHEA:15053]

Sub-pathway: 5-amino-1-(5-phospho-D-ribosyl)imidazole from N(2)-formyl-N(1)-(5-phospho-D-ribosyl)glycinamide
Step 1 of 2: phosphoribosylformylglycinamidine synthase (EC 6.3.5.3). Genes: purS (HNP21_004707, A0A7W3NEN7), purL (HNP21_004709, A0A7W3RHB1)
  N(2)-formyl-N(1)-(5-phospho-beta-D-ribosyl)glycinamide + L-glutamine + ATP + H2O = 2-formamido-N(1)-(5-O-phospho-beta-D-ribosyl)acetamidine + L-glutamate + ADP + phosphate + H(+) [RHEA:17129]
Step 1 of 2: phosphoribosylformylglycinamidine synthase (EC 6.3.5.3); glutaminase (EC 3.5.1.2). Genes: purQ (HNP21_004708, A0A0J6PTT6)
  N(2)-formyl-N(1)-(5-phospho-beta-D-ribosyl)glycinamide + L-glutamine + ATP + H2O = 2-formamido-N(1)-(5-O-phospho-beta-D-ribosyl)acetamidine + L-glutamate + ADP + phosphate + H(+) [RHEA:17129]
  L-glutamine + H2O = L-glutamate + NH4(+) [RHEA:15889]
Step 2 of 2: phosphoribosylformylglycinamidine cyclo-ligase (EC 6.3.3.1). Genes: purM (HNP21_004711, A0A7W3RGX2)
  2-formamido-N(1)-(5-O-phospho-beta-D-ribosyl)acetamidine + ATP = 5-amino-1-(5-phospho-beta-D-ribosyl)imidazole + ADP + phosphate + H(+) [RHEA:23032]

Sub-pathway: 5-amino-1-(5-phospho-D-ribosyl)imidazole-4-carboxylate from 5-amino-1-(5-phospho-D-ribosyl)imidazole (N5-CAIR route)
Step 1 of 2: 5-(carboxyamino)imidazole ribonucleotide synthase (EC 6.3.4.18). Genes: purK (HNP21_004704, A0A7W3NEL1)
  5-amino-1-(5-phospho-beta-D-ribosyl)imidazole + hydrogencarbonate + ATP = 5-carboxyamino-1-(5-phospho-D-ribosyl)imidazole + ADP + phosphate + 2 H(+) [RHEA:19317]
Step 2 of 2: 5-(carboxyamino)imidazole ribonucleotide mutase (EC 5.4.99.18). Genes: purE (HNP21_004703, A0A0J5UW55)
  5-carboxyamino-1-(5-phospho-D-ribosyl)imidazole + H(+) = 5-amino-1-(5-phospho-D-ribosyl)imidazole-4-carboxylate [RHEA:13193]

Sub-pathway: 5-amino-1-(5-phospho-D-ribosyl)imidazole-4-carboxamide from 5-amino-1-(5-phospho-D-ribosyl)imidazole-4-carboxylate
Step 1 of 2: phosphoribosylaminoimidazolesuccinocarboxamide synthase (EC 6.3.2.6). Genes: purC (HNP21_004706, A0A7W3NEM0)
  5-amino-1-(5-phospho-D-ribosyl)imidazole-4-carboxylate + L-aspartate + ATP = (2S)-2-[5-amino-1-(5-phospho-beta-D-ribosyl)imidazole-4-carboxamido]succinate + ADP + phosphate + 2 H(+) [RHEA:22628]
Step 2 of 2: adenylosuccinate lyase (EC 4.3.2.2). Genes: HNP21_004705 (A0A0J5UNQ1)
  N(6)-(1,2-dicarboxyethyl)-AMP = fumarate + AMP [RHEA:16853]
  (2S)-2-[5-amino-1-(5-phospho-beta-D-ribosyl)imidazole-4-carboxamido]succinate = 5-amino-1-(5-phospho-beta-D-ribosyl)imidazole-4-carboxamide + fumarate [RHEA:23920]

Sub-pathway: formate from 10-formyl-5,6,7,8-tetrahydrofolate
Step 1 of 1: formyltetrahydrofolate deformylase (EC 3.5.1.10). Genes: purU (HNP21_003962, A0A7W3ND90)
  (6R)-10-formyltetrahydrofolate + H2O = (6S)-5,6,7,8-tetrahydrofolate + formate + H(+) [RHEA:19833]
